Pentose phosphate pathway in Castor canadensis

Class: Carbohydrate degradation. Proteins placed by automatic annotation (unreviewed entries).

Sub-pathway: D-glyceraldehyde 3-phosphate and beta-D-fructose 6-phosphate from D-ribose 5-phosphate and D-xylulose 5-phosphate (non-oxidative stage)
Step 2 of 3: transaldolase (EC 2.2.1.2). Genes: Taldo1 (A0A250YG54)
  D-sedoheptulose 7-phosphate + D-glyceraldehyde 3-phosphate = D-erythrose 4-phosphate + beta-D-fructose 6-phosphate [RHEA:17053]

Sub-pathway: D-ribulose 5-phosphate from D-glucose 6-phosphate (oxidative stage)
Step 1 of 3: glucose-6-phosphate dehydrogenase (NADP(+)) (EC 1.1.1.49); glucose-6-phosphate dehydrogenase [NAD(P)(+)] (EC 1.1.1.363). Genes: G6pd (A0A8B7V8S2)
  D-glucose 6-phosphate + NADP(+) = 6-phospho-D-glucono-1,5-lactone + NADPH + H(+) [RHEA:15841]
Step 2 of 3: 6-phosphogluconolactonase (EC 3.1.1.31). Genes: LOC109698600 (A0A8B7W3J9)
  6-phospho-D-glucono-1,5-lactone + H2O = 6-phospho-D-gluconate + H(+) [RHEA:12556]
Step 2 of 3: 6-phosphogluconolactonase (EC 3.1.1.31); glucose-6-phosphate dehydrogenase (NADP(+)) (EC 1.1.1.49); glucose-6-phosphate dehydrogenase [NAD(P)(+)] (EC 1.1.1.363); glucose 1-dehydrogenase [NAD(P)(+)] (EC 1.1.1.47). Genes: H6pd (A0A8C0XMX9)
  6-phospho-D-glucono-1,5-lactone + H2O = 6-phospho-D-gluconate + H(+) [RHEA:12556]
  D-glucose 6-phosphate + NADP(+) = 6-phospho-D-glucono-1,5-lactone + NADPH + H(+) [RHEA:15841]
  D-glucose 6-phosphate + NAD(+) = 6-phospho-D-glucono-1,5-lactone + NADH + H(+) [RHEA:38215]
  D-galactose 6-phosphate + NADP(+) = 6-phospho-D-galactono-1,5-lactone + NADPH + H(+) [RHEA:62072]
  D-galactose 6-phosphate + NAD(+) = 6-phospho-D-galactono-1,5-lactone + NADH + H(+) [RHEA:62076]
  D-glucosamine 6-phosphate + NADP(+) = 2-amino-2-deoxy-6-phospho-D-glucono-1,5-lactone + NADPH + 2 H(+) [RHEA:62088]
  D-glucose + NAD(+) = D-glucono-1,5-lactone + NADH + H(+) [RHEA:14293]
  D-glucose + NADP(+) = D-glucono-1,5-lactone + NADPH + H(+) [RHEA:14405]
  D-glucose 6-sulfate + NADP(+) = 6-sulfo-D-glucono-1,5-lactone + NADPH + H(+) [RHEA:62080]
  2-deoxy-D-glucose 6-phosphate + NADP(+) = 2-deoxy-6-phospho-D-glucono-1,5-lactone + NADPH + H(+) [RHEA:62068]
  2-deoxy-D-glucose 6-phosphate + NAD(+) = 2-deoxy-6-phospho-D-glucono-1,5-lactone + NADH + H(+) [RHEA:62064]
Step 2 of 3: 6-phosphogluconolactonase (EC 3.1.1.31); glucose-6-phosphate dehydrogenase (NADP(+)) (EC 1.1.1.49); glucose-6-phosphate dehydrogenase [NAD(P)(+)] (EC 1.1.1.363); glucose 1-dehydrogenase [NAD(P)(+)] (EC 1.1.1.47). Genes: H6pd (A0A8B7U5V0)
  6-phospho-D-glucono-1,5-lactone + H2O = 6-phospho-D-gluconate + H(+) [RHEA:12556]
  D-glucose 6-phosphate + NADP(+) = 6-phospho-D-glucono-1,5-lactone + NADPH + H(+) [RHEA:15841]
  D-glucose 6-phosphate + NAD(+) = 6-phospho-D-glucono-1,5-lactone + NADH + H(+) [RHEA:38215]
  D-glucose 6-sulfate + NADP(+) = 6-sulfo-D-glucono-1,5-lactone + NADPH + H(+) [RHEA:62080]
  D-glucose + NAD(+) = D-glucono-1,5-lactone + NADH + H(+) [RHEA:14293]
  D-galactose 6-phosphate + NADP(+) = 6-phospho-D-galactono-1,5-lactone + NADPH + H(+) [RHEA:62072]
  D-glucosamine 6-phosphate + NADP(+) = 2-amino-2-deoxy-6-phospho-D-glucono-1,5-lactone + NADPH + 2 H(+) [RHEA:62088]
  2-deoxy-D-glucose 6-phosphate + NAD(+) = 2-deoxy-6-phospho-D-glucono-1,5-lactone + NADH + H(+) [RHEA:62064]
  D-glucose + NADP(+) = D-glucono-1,5-lactone + NADPH + H(+) [RHEA:14405]
  2-deoxy-D-glucose 6-phosphate + NADP(+) = 2-deoxy-6-phospho-D-glucono-1,5-lactone + NADPH + H(+) [RHEA:62068]
  D-galactose 6-phosphate + NAD(+) = 6-phospho-D-galactono-1,5-lactone + NADH + H(+) [RHEA:62076]

Not placed at a step:
Other members. Genes: Rpia (A0A250XYA6), Pgd (A0A8B7WC09), G6pd (A0AC58LRZ3)
